# Aminobenzoate degradation - Helicobacter suis
KEGG pathway hsh00627
Organism: Helicobacter suis (Prokaryotes > Bacteria > Campylobacterota > Helicobacter)
Derived from the reference map by orthology, which does not show that the pathway is active here.
Class: Metabolism > Xenobiotics biodegradation and metabolism

Reactions
* Phenol => 4-Hydroxybenzoate. 4-Hydroxybenzoate <=> Phenol + CO2 (R01238, EC 4.1.1.61). Catalysed by flavin prenyltransferase: paaD (NHP194022_10400).
* Benzamide => Benzoate. Benzamide + H2O <=> Benzoate + Ammonia (R05590, EC 3.5.1.4). Catalysed by amidase: amiE (NHP194022_07920).
